One subsystem of Corynebacterium-Pseudopelargi (paromita98/RECONSTRUCTION-OF-GENOME-SCALE-METABOLIC-MODEL), a genome-scale metabolic model of Corynebacterium pseudopelargi: 3 reactions and 1 gene.

- H+ + NADPH + Acetoacetyl-CoA -> NADP + (S)-3-Hydroxybutyryl-CoA in the cytosol. (S)-3-Hydroxybutanoyl-CoA:NADP+ oxidoreductase (EC 1.1.1.157), no gene assigned.
- 2 H+ + NADPH + Acetoacetyl-CoA -> NADP + 3-Hydroxybutanoyl-CoA in the cytosol. (S)-3-Hydroxybutanoyl-CoA:NADP+ oxidoreductase (EC 1.1.1.36), encoded by NZ_CP033898_1_112892_113647.
- H+ + NADH + 3-Oxoadipyl-CoA -> NAD + (3S)-3-Hydroxyadipyl-CoA in the cytosol. (S)-3-hydroxyacyl-CoA:NAD+ oxidoreductase (EC 1.1.1.35), no gene assigned.

Subsystem: PYR-TO-BUT-NADPH